A KEGG organism pathway
Organism: Nymphaea colorata (blue-petal water lily) (Eukaryotes > Plants > Basal angiosperms > Water-lily family)
Derived from the reference map by orthology, which does not show that the pathway is active here.

[Reactions]
- 5-Carboxy-2-pentenoyl-CoA => (3S)-3-Hydroxyadipyl-CoA. 5-Carboxy-2-pentenoyl-CoA + H2O <=> (3S)-3-Hydroxyadipyl-CoA (R06942, EC 4.2.1.17). Catalysed by enoyl-CoA hydratase: 116263230.
- (3S)-3-Hydroxyadipyl-CoA => 3-Oxoadipyl-CoA. (3S)-3-Hydroxyadipyl-CoA + NAD+ <=> 3-Oxoadipyl-CoA + NADH + H+ (R06941, EC 1.1.1.157). Catalysed by 3-hydroxybutyryl-CoA dehydrogenase: 116264430.
- Phenyllactate <=> Phenylpyruvate. Phenyllactate + NAD+ <=> Phenylpyruvate + NADH + H+ (R01370, EC 1.1.1.237). Catalysed by hydroxyphenylpyruvate reductase: 116255569.
- Phenylpyruvate <=> L-Phenylalanine. L-Phenylalanine + 2-Oxoglutarate <=> Phenylpyruvate + L-Glutamate (R00694, EC 2.6.1.1, 2.6.1.5, 2.6.1.9). Catalysed by aspartate aminotransferase, chloroplastic: 116251293; tyrosine aminotransferase: 116245653; histidinol-phosphate aminotransferase: 116267250; aspartate aminotransferase, cytoplasmic: 116255635; aspartate aminotransferase, mitochondrial: 116267090, 116248824; bifunctional aspartate aminotransferase and glutamate/aspartate-prephenate aminotransferase: 116262782.
- Phenylpyruvate => 2-Hydroxyphenylacetate. Phenylpyruvate + Oxygen <=> 2-Hydroxyphenylacetate + CO2 (R01372, EC 1.13.11.27). Catalysed by 4-hydroxyphenylpyruvate dioxygenase: 116267668.
- Phenylpyruvate <=> 2-Hydroxy-3-phenylpropenoate (R01378, EC 5.3.2.1). Catalysed by phenylpyruvate tautomerase: 116259999.
- 2-Phenylacetamide => Phenylacetic acid. 2-Phenylacetamide + H2O <=> Phenylacetic acid + Ammonia (R02540, EC 3.5.1.4). Catalysed by amidase: 116264241, 116260397, 116260398.
- L-Phenylalanine => trans-Cinnamate. L-Phenylalanine <=> trans-Cinnamate + Ammonia (R00697, EC 4.3.1.24). Catalysed by phenylalanine ammonia-lyase: 116263014, 116252865, 116265747, 116267544, 116260476.
- L-Phenylalanine => Phenethylamine. L-Phenylalanine <=> Phenethylamine + CO2 (R00699, EC 4.1.1.28). Catalysed by aromatic-L-amino-acid/L-tryptophan decarboxylase: 116251327, 116263521, 116263822, 116265509, 116267273, 116248435.
- Phenethylamine <=> Phenylacetaldehyde. Phenethylamine + Oxygen + H2O <=> Phenylacetaldehyde + Ammonia + Hydrogen peroxide (R02613, EC 1.4.3.21). Catalysed by primary-amine oxidase: 116250522, 116257595.
- L-Phenylalanine => Phenylacetaldehyde. L-Phenylalanine + Oxygen + H2O <=> Phenylacetaldehyde + CO2 + Ammonia + Hydrogen peroxide (R11918, EC 4.1.1.109). Catalysed by phenylacetaldehyde synthase: 116265826.
- Phenyllactate <=> Phenylpyruvate. Phenyllactate + NADP+ <=> Phenylpyruvate + NADPH + H+ (R01371, EC 1.1.1.237). Catalysed by hydroxyphenylpyruvate reductase: 116255569.

Name of this pathway: Phenylalanine metabolism - Nymphaea colorata (blue-petal water lily)
KEGG pathway ncol00360
Class: Metabolism > Amino acid metabolism
